Pathway: Fatty acid degradation - Drosophila virilis
KEGG pathway dvi00071
Organism: Drosophila virilis (Eukaryotes > Animals > Insects > Diptera)
Genes are placed on KEGG's reference pathway by orthology. The organism may not use every step.
Class: Metabolism > Lipid metabolism

[beta-Oxidation (module M00087, complete in this genome)]
1) Palmitoyl-CoA => trans-Hexadec-2-enoyl-CoA. Palmitoyl-CoA + FAD <=> trans-Hexadec-2-enoyl-CoA + FADH2 (R01279, EC 1.3.3.6, 1.3.8.7, 1.3.8.9). Catalysed by acyl-CoA oxidase: 6624763, 6624764, 6624765, Acox57D-d (6624773), ACOX1 (6626616), Acox3 (6628011), 6633995; acyl-CoA dehydrogenase: Mcad (6637008); very long chain acyl-CoA dehydrogenase: Acadvl (6623490).
2) trans-Hexadec-2-enoyl-CoA <=> (S)-3-Hydroxyhexadecanoyl-CoA. (S)-3-Hydroxyhexadecanoyl-CoA <=> trans-Hexadec-2-enoyl-CoA + H2O (R04738, EC 4.2.1.17). Catalysed by enoyl-CoA hydratase: Echs1 (6625142); enoyl-CoA hydratase / long-chain 3-hydroxyacyl-CoA dehydrogenase: Mtpalpha (6634031).
3) (S)-3-Hydroxyhexadecanoyl-CoA <=> 3-Oxopalmitoyl-CoA. (S)-3-Hydroxyhexadecanoyl-CoA + NAD+ <=> 3-Oxopalmitoyl-CoA + NADH + H+ (R04737, EC 1.1.1.211). Catalysed by enoyl-CoA hydratase / long-chain 3-hydroxyacyl-CoA dehydrogenase: Mtpalpha.
4) 3-Oxopalmitoyl-CoA <=> Tetradecanoyl-CoA + Acetyl-CoA. Tetradecanoyl-CoA + Acetyl-CoA <=> CoA + 3-Oxopalmitoyl-CoA (R03991, EC 2.3.1.16). Catalysed by acetyl-CoA acyltransferase 2: yip2 (6629152); acetyl-CoA acyltransferase: Mtpbeta (116651109), 6625016.
5) Tetradecanoyl-CoA => trans-Tetradec-2-enoyl-CoA. Tetradecanoyl-CoA + FAD <=> trans-Tetradec-2-enoyl-CoA + FADH2 (R03990, EC 1.3.3.6, 1.3.8.7, 1.3.8.9). Catalysed by acyl-CoA oxidase: 6624763, 6624764, 6624765, Acox57D-d, ACOX1, Acox3, 6633995; acyl-CoA dehydrogenase: Mcad; very long chain acyl-CoA dehydrogenase: Acadvl.
6) trans-Tetradec-2-enoyl-CoA <=> (S)-3-Hydroxytetradecanoyl-CoA. (S)-3-Hydroxytetradecanoyl-CoA <=> trans-Tetradec-2-enoyl-CoA + H2O (R04740, EC 4.2.1.17). Catalysed by enoyl-CoA hydratase: Echs1; enoyl-CoA hydratase / long-chain 3-hydroxyacyl-CoA dehydrogenase: Mtpalpha.
7) (S)-3-Hydroxytetradecanoyl-CoA <=> 3-Oxotetradecanoyl-CoA. (S)-3-Hydroxytetradecanoyl-CoA + NAD+ <=> 3-Oxotetradecanoyl-CoA + NADH (R04739, EC 1.1.1.211). Catalysed by enoyl-CoA hydratase / long-chain 3-hydroxyacyl-CoA dehydrogenase: Mtpalpha.
8) 3-Oxotetradecanoyl-CoA <=> Lauroyl-CoA + Acetyl-CoA. Lauroyl-CoA + Acetyl-CoA <=> CoA + 3-Oxotetradecanoyl-CoA (R03858, EC 2.3.1.16). Catalysed by acetyl-CoA acyltransferase 2: yip2; acetyl-CoA acyltransferase: Mtpbeta, 6625016.
9) Lauroyl-CoA => 2-trans-Dodecenoyl-CoA. Lauroyl-CoA + FAD <=> 2-trans-Dodecenoyl-CoA + FADH2 (R03857, EC 1.3.3.6, 1.3.8.7). Catalysed by acyl-CoA oxidase: 6624763, 6624764, 6624765, Acox57D-d, ACOX1, Acox3, 6633995; acyl-CoA dehydrogenase: Mcad.
10) 2-trans-Dodecenoyl-CoA <=> (S)-3-Hydroxydodecanoyl-CoA. (S)-3-Hydroxydodecanoyl-CoA <=> 2-trans-Dodecenoyl-CoA + H2O (R04170, EC 4.2.1.17). Catalysed by enoyl-CoA hydratase: Echs1; enoyl-CoA hydratase / long-chain 3-hydroxyacyl-CoA dehydrogenase: Mtpalpha.
11) (S)-3-Hydroxydodecanoyl-CoA <=> 3-Oxododecanoyl-CoA. (S)-3-Hydroxydodecanoyl-CoA + NAD+ <=> 3-Oxododecanoyl-CoA + NADH + H+ (R04741, EC 1.1.1.211). Catalysed by enoyl-CoA hydratase / long-chain 3-hydroxyacyl-CoA dehydrogenase: Mtpalpha.
12) 3-Oxododecanoyl-CoA <=> Decanoyl-CoA + Acetyl-CoA. Decanoyl-CoA + Acetyl-CoA <=> CoA + 3-Oxododecanoyl-CoA (R04742, EC 2.3.1.16). Catalysed by acetyl-CoA acyltransferase 2: yip2; acetyl-CoA acyltransferase: Mtpbeta, 6625016.
13) Decanoyl-CoA => trans-Dec-2-enoyl-CoA. Decanoyl-CoA + FAD <=> trans-Dec-2-enoyl-CoA + FADH2 (R04754, EC 1.3.3.6, 1.3.8.7). Catalysed by acyl-CoA oxidase: 6624763, 6624764, 6624765, Acox57D-d, ACOX1, Acox3, 6633995; acyl-CoA dehydrogenase: Mcad.
14) trans-Dec-2-enoyl-CoA <=> (S)-Hydroxydecanoyl-CoA. (S)-Hydroxydecanoyl-CoA <=> trans-Dec-2-enoyl-CoA + H2O (R04744, EC 4.2.1.17). Catalysed by enoyl-CoA hydratase: Echs1; enoyl-CoA hydratase / long-chain 3-hydroxyacyl-CoA dehydrogenase: Mtpalpha.
15) (S)-Hydroxydecanoyl-CoA <=> 3-Oxodecanoyl-CoA. (S)-Hydroxydecanoyl-CoA + NAD+ <=> 3-Oxodecanoyl-CoA + NADH + H+ (R04743, EC 1.1.1.211). Catalysed by enoyl-CoA hydratase / long-chain 3-hydroxyacyl-CoA dehydrogenase: Mtpalpha.
16) 3-Oxodecanoyl-CoA <=> Octanoyl-CoA + Acetyl-CoA. Octanoyl-CoA + Acetyl-CoA <=> CoA + 3-Oxodecanoyl-CoA (R03778, EC 2.3.1.16). Catalysed by acetyl-CoA acyltransferase 2: yip2; acetyl-CoA acyltransferase: Mtpbeta, 6625016.
17) Octanoyl-CoA => trans-Oct-2-enoyl-CoA. Octanoyl-CoA + FAD <=> trans-Oct-2-enoyl-CoA + FADH2 (R03777, EC 1.3.3.6, 1.3.8.7). Catalysed by acyl-CoA oxidase: 6624763, 6624764, 6624765, Acox57D-d, ACOX1, Acox3, 6633995; acyl-CoA dehydrogenase: Mcad.
18) trans-Oct-2-enoyl-CoA <=> (S)-3-Hydroxyoctanoyl-CoA. (S)-3-Hydroxyoctanoyl-CoA <=> trans-Oct-2-enoyl-CoA + H2O (R04746, EC 4.2.1.17). Catalysed by enoyl-CoA hydratase: Echs1; enoyl-CoA hydratase / long-chain 3-hydroxyacyl-CoA dehydrogenase: Mtpalpha.
19) (S)-3-Hydroxyoctanoyl-CoA <=> 3-Oxooctanoyl-CoA. (S)-3-Hydroxyoctanoyl-CoA + NAD+ <=> 3-Oxooctanoyl-CoA + NADH + H+ (R04745, EC 1.1.1.211). Catalysed by enoyl-CoA hydratase / long-chain 3-hydroxyacyl-CoA dehydrogenase: Mtpalpha.
20) 3-Oxooctanoyl-CoA <=> Hexanoyl-CoA + Acetyl-CoA. Hexanoyl-CoA + Acetyl-CoA <=> CoA + 3-Oxooctanoyl-CoA (R04747, EC 2.3.1.16). Catalysed by acetyl-CoA acyltransferase 2: yip2; acetyl-CoA acyltransferase: Mtpbeta, 6625016.
21) Hexanoyl-CoA => trans-Hex-2-enoyl-CoA. Hexanoyl-CoA + FAD <=> trans-Hex-2-enoyl-CoA + FADH2 (R04751, EC 1.3.3.6, 1.3.8.1, 1.3.8.5, 1.3.8.7). Catalysed by acyl-CoA oxidase: 6624763, 6624764, 6624765, Acox57D-d, ACOX1, Acox3, 6633995; butyryl-CoA dehydrogenase: 6632349, Arc42 (6632502); acyl-CoA dehydrogenase: Mcad; short-chain 2-methylacyl-CoA dehydrogenase: 6624036.
22) trans-Hex-2-enoyl-CoA <=> (S)-Hydroxyhexanoyl-CoA. (S)-Hydroxyhexanoyl-CoA <=> trans-Hex-2-enoyl-CoA + H2O (R04749, EC 4.2.1.17). Catalysed by enoyl-CoA hydratase: Echs1; enoyl-CoA hydratase / long-chain 3-hydroxyacyl-CoA dehydrogenase: Mtpalpha.
23) (S)-Hydroxyhexanoyl-CoA <=> 3-Oxohexanoyl-CoA. (S)-Hydroxyhexanoyl-CoA + NAD+ <=> 3-Oxohexanoyl-CoA + NADH + H+ (R04748, EC 1.1.1.211). Catalysed by enoyl-CoA hydratase / long-chain 3-hydroxyacyl-CoA dehydrogenase: Mtpalpha.
24) 3-Oxohexanoyl-CoA <=> Butanoyl-CoA + Acetyl-CoA. Acetyl-CoA + Butanoyl-CoA <=> CoA + 3-Oxohexanoyl-CoA (R01177, EC 2.3.1.16, 2.3.1.9). Catalysed by acetyl-CoA C-acetyltransferase: Acat2 (6622759), Acat1 (6633569); acetyl-CoA acyltransferase 2: yip2; acetyl-CoA acyltransferase: Mtpbeta, 6625016.
25) Butanoyl-CoA => Crotonoyl-CoA. Butanoyl-CoA + FAD <=> FADH2 + Crotonoyl-CoA (R01175, EC 1.3.3.6, 1.3.8.1, 1.3.8.7). Catalysed by acyl-CoA oxidase: 6624763, 6624764, 6624765, Acox57D-d, ACOX1, Acox3, 6633995; butyryl-CoA dehydrogenase: 6632349, Arc42; acyl-CoA dehydrogenase: Mcad; short-chain 2-methylacyl-CoA dehydrogenase: 6624036.
26) Crotonoyl-CoA <=> (S)-3-Hydroxybutanoyl-CoA. (S)-3-Hydroxybutanoyl-CoA <=> Crotonoyl-CoA + H2O (R03026, EC 4.2.1.17). Catalysed by enoyl-CoA hydratase: Echs1; enoyl-CoA hydratase / long-chain 3-hydroxyacyl-CoA dehydrogenase: Mtpalpha.
27) (S)-3-Hydroxybutanoyl-CoA <=> Acetoacetyl-CoA. Reaction R01975. No gene is listed for this step.
28) Acetoacetyl-CoA <=> Acetyl-CoA. 2 Acetyl-CoA <=> CoA + Acetoacetyl-CoA (R00238, EC 2.3.1.16, 2.3.1.9). Catalysed by acetyl-CoA C-acetyltransferase: Acat2, Acat1; acetyl-CoA acyltransferase 2: yip2; acetyl-CoA acyltransferase: Mtpbeta, 6625016.

[Further reactions]
- Hexadecanoic acid <=> Palmitoyl-CoA. ATP + Hexadecanoic acid + CoA <=> AMP + Palmitoyl-CoA + Diphosphate (R01280, EC 6.2.1.3). Catalysed by long-chain-fatty-acid---CoA ligase: 6623555, Acsl (6625763), 6631377; long-chain-fatty-acid---CoA ligase: bgm (6634048), hll (6634051).
- L-Palmitoylcarnitine => Palmitoyl-CoA. Palmitoyl-CoA + L-Carnitine <=> CoA + L-Palmitoylcarnitine (R01923, EC 2.3.1.21). Catalysed by carnitine O-palmitoyltransferase 1, liver isoform: whd (6626214); carnitine O-palmitoyltransferase 2: CPT2 (6622348).
- Glutaryl-CoA => Crotonoyl-CoA. Glutaryl-CoA + FAD <=> FADH2 + Crotonoyl-CoA + CO2 (R02487, EC 1.3.8.6). Catalysed by glutaryl-CoA dehydrogenase: 6634348.
- cis,cis-3,6-Dodecadienoyl-CoA <=> trans,cis-Lauro-2,6-dienoyl-CoA (R04756, EC 5.3.3.8). Catalysed by Delta3-Delta2-enoyl-CoA isomerase: 6629154, 6629155; Delta3-Delta2-enoyl-CoA isomerase: Dci (6623401), 6632061.
- Primary alcohol <=> Aldehyde. Primary alcohol + NAD+ <=> Aldehyde + NADH + H+ (R00623, EC 1.1.1.1). Catalysed by alcohol dehydrogenase: 116651443, 116651639, 6623916, 6633890, 6634390; S-(hydroxymethyl)glutathione dehydrogenase / alcohol dehydrogenase: Fdh (6630130).
- Aldehyde <=> Fatty acid. Aldehyde + NAD+ + H2O <=> Fatty acid + NADH + H+ (R00631, EC 1.2.1.3). Catalysed by aldehyde dehydrogenase (NAD+): 6630574, Aldh (6634108); aldehyde dehydrogenase family 7 member A1: Aldh7A1 (6622382).

[Modules complete in this genome]
- beta-Oxidation, acyl-CoA synthesis (M00086)
- beta-Oxidation (M00087)
